Pyridoxal 5'-phosphate biosynthesis in Prauserella isguenensis

Class: Cofactor biosynthesis. Proteins placed by automatic annotation (unreviewed entries).

Member: pyridoxal 5'-phosphate synthase (glutamine hydrolyzing) (EC 4.3.3.6). Genes: pdxS (FHS23_004307, A0A839S7L3)
  aldehydo-D-ribose 5-phosphate + D-glyceraldehyde 3-phosphate + L-glutamine = pyridoxal 5'-phosphate + L-glutamate + phosphate + 3 H2O + H(+) [RHEA:31507]
Member: pyridoxal 5'-phosphate synthase (glutamine hydrolyzing) (EC 4.3.3.6); glutaminase (EC 3.5.1.2). Genes: pdxT (FHS23_004303, A0A839S996)
  aldehydo-D-ribose 5-phosphate + D-glyceraldehyde 3-phosphate + L-glutamine = pyridoxal 5'-phosphate + L-glutamate + phosphate + 3 H2O + H(+) [RHEA:31507]
  L-glutamine + H2O = L-glutamate + NH4(+) [RHEA:15889]
